Valine, leucine and isoleucine degradation in Lutibacter oricola DSM 24956
Subsystem of EMBL GEMs Lutibacter oricola DSM 24956, a genome-scale metabolic model of Lutibacter oricola DSM 24956. It holds 5 reactions and 3 genes.
The model file names no subsystems; reactions are grouped by the subsystem or pathway that their identifiers have in BiGG, VMH, KEGG or MetaCyc, so a group may be only a fragment of its pathway.

- H2O + 2-Methylprop-2-enoyl-CoA → (S)-3-Hydroxyisobutyryl-CoA in the cytosol. 3-hydroxyacyl-CoA dehydratase (3-hydroxyisobutyryl-CoA) (mitochondria) (EC 4.2.1.17), no gene assigned.
- H2O + Trans-2-Methylbut-2-enoyl-CoA ⇌ (S)-3-Hydroxy-2-methylbutyryl-CoA in the cytosol. 2 Methylprop 2 enoyl CoA  2 Methylbut 2 enoyl CoA (EC 4.2.1.17), encoded by WP_090122679.1.
- NAD+ + (S)-3-Hydroxy-2-methylbutyryl-CoA ⇌ H+ + NADH + 2-Methyl-3-acetoacetyl-CoA in the cytosol. 3 hydroxyacyl CoA dehydrogenase  2 Methylacetoacetyl CoA (EC 1.1.1.35), encoded by WP_090123679.1.
- CoA + 2-Methyl-3-acetoacetyl-CoA → Acetyl-CoA + Propanoyl-CoA in the cytosol. 2-Methylacetyl-CoA thiolase (EC 2.3.1.9), encoded by WP_090123672.1.
- (S)-3-Methyl-2-oxopentanoate + CoA + NAD+ → CO2 + NADH + 2-Methylbutanoyl-CoA in the cytosol. 2-oxoisovalerate dehydrogenase (acylating; 3-methyl-2-oxopentanoate) (EC 1.2.1.25), no gene assigned.